# Amino acid metabolism > degradation > aromatic amino acid > tyrosine > fumarylacetoacetate hydrolase (FAH)

Organism: Cardamine hirsuta
Source: MapMan bin assignment (PLAZA 5.0)

Genes assigned to this bin (1):
- CARHR012410

Identifier: 4.2.8.4.4
Parent bin: Amino acid metabolism > degradation > aromatic amino acid > tyrosine
